Biosynthesis of ansamycins in Protochlamydia amoebophila (strain UWE25)
Subsystem of Path2Models BMID000000140221, a genome-scale metabolic model of Protochlamydia amoebophila (strain UWE25). It holds 1 reaction and 1 gene.
The model assigns no subsystems; reactions are grouped by the KEGG pathway of their KEGG reaction, so a group may be only a fragment of its pathway. Arrows are two-way because the pipeline did not curate directions.

1. sedoheptulose-7-phosphate:D-glyceraldehyde-3-phosphate glycolaldehydetransferase (MNXR60191_i), EC 2.2.1.-, 2.2.1.1
   sedoheptulose 7-phosphate(2-) + 1-deoxy-1-imino-D-erythrose 4-phosphate <=> 3-amino-3-deoxy-D-fructose 6-phosphate + D-ribose 5-phosphate  (intracellular)
   Genes: pc1514